One subsystem of EMBL GEMs Robbsia andropogonis ICMP2807, a genome-scale metabolic model of Robbsia andropogonis ICMP2807: 3 reactions and 5 genes.
The model file names no subsystems; reactions are grouped by the subsystem or pathway that their identifiers have in BiGG, VMH, KEGG or MetaCyc, so a group may be only a fragment of its pathway.

- H+ [periplasm] + 3 Hydroxyphenylacetic acid [periplasm] => H+ [cytosol] + 3 Hydroxyphenylacetic acid [cytosol]. HPA permease, encoded by HWX86_RS21055 [WP_046152857_1] or HWX86_RS16445 [WP_046153006_1] or HWX86_RS07290 [WP_082102526_1].
- H+ + NADH + O2 + 3 Hydroxyphenylacetic acid => H2O + NAD+ + 3-4-Dihydroxyphenylacetate in the cytosol. HPA monooxygenase (EC 1.14.14.9), no gene assigned.
- Phenylacetic acid [extracellular space] <=> Phenylacetic acid [periplasm]. Phenylacetic acid transport via outer membrane porin, encoded by HWX86_RS03805 [WP_036007963_1] or HWX86_RS20005 [WP_046151947_1].

Genes: HWX86_RS21055, HWX86_RS16445, HWX86_RS07290, HWX86_RS03805, HWX86_RS20005

Subsystem: Aromatic Acid Breakdown